MapMan bin: Cell wall organisation > hemicellulose > xylan > modification and degradation > xylan O-acetyltransferase (XOAT)
Species: Aegilops tauschii
Database: MapMan bin assignment (PLAZA 5.0)
Identifier: 21.2.2.2.2
Parent bin: Cell wall organisation > hemicellulose > xylan > modification and degradation

Genes assigned to this bin (10):
- AET1Gv20558600
- AET1Gv20561500
- AET2Gv20162200
- AET2Gv20538300
- AET3Gv20788500
- AET4Gv20333200
- AET4Gv20505200
- AET5Gv20389800
- AET5Gv21096000
- AET5Gv21096400
